Lipid IV(A) biosynthesis in Komagataeibacter rhaeticus

Class: Glycolipid biosynthesis. Proteins placed by automatic annotation (unreviewed entries).

Sub-pathway: lipid IV(A) from (3R)-3-hydroxytetradecanoyl-[acyl-carrier-protein] and UDP-N-acetyl-alpha-D-glucosamine
Step 2 of 6: UDP-3-O-acyl-N-acetylglucosamine deacetylase (EC 3.5.1.108). Genes: lpxC (GWK63_09985, A0A181CBU6)
  a UDP-3-O-[(3R)-3-hydroxyacyl]-N-acetyl-alpha-D-glucosamine + H2O = a UDP-3-O-[(3R)-3-hydroxyacyl]-alpha-D-glucosamine + acetate [RHEA:67816]
Step 6 of 6: tetraacyldisaccharide 4'-kinase (EC 2.7.1.130). Genes: lpxK (GWK63_08795, A0A181CBA7)
  a lipid A disaccharide + ATP = a lipid IVA + ADP + H(+) [RHEA:67840]
